MapMan bin: External stimuli response > pathogen > pattern-triggered immunity (PTI) network > fungal elicitor response > CERK1-LYK5 chitin receptor complex > component CERK1
Species: Brassica oleracea
Database: MapMan bin assignment (PLAZA 5.0)
Identifier: 26.9.1.2.1.2
Parent bin: External stimuli response > pathogen > pattern-triggered immunity (PTI) network > fungal elicitor response > CERK1-LYK5 chitin receptor complex

Genes assigned to this bin (1):
- BolC5t32917H
